MapMan bin: Protein modification > phosphorylation > TKL protein kinase superfamily > MLK protein kinase families > protein kinase (MLK-PP2C)
Species: Vaccinium macrocarpon
Database: MapMan bin assignment (PLAZA 5.0)
Identifier: 18.4.1.31.3
Parent bin: Protein modification > phosphorylation > TKL protein kinase superfamily > MLK protein kinase families

Genes assigned to this bin (1):
- vmacro07765
